DTDP-L-rhamnose biosynthesis in Moraxella caviae

Class: Carbohydrate biosynthesis. Proteins placed by automatic annotation (unreviewed entries).

Member: dTDP-4-dehydrorhamnose 3,5-epimerase (EC 5.1.3.13). Genes: B0181_04760 (A0A1T0A3Q0)
  dTDP-4-dehydro-6-deoxy-alpha-D-glucose = dTDP-4-dehydro-beta-L-rhamnose [RHEA:16969]
Member: dTDP-4-dehydrorhamnose reductase (EC 1.1.1.133). Genes: B0181_04750 (A0A1T0A3F5)
  dTDP-beta-L-rhamnose + NADP(+) = dTDP-4-dehydro-beta-L-rhamnose + NADPH + H(+) [RHEA:21796]
